Organism: Brevibacterium siliguriense. Proteins placed by automatic annotation (unreviewed entries).

Member: tRNA-guanosine(34) preQ1 transglycosylase (EC 2.4.2.29). Genes: tgt (SAMN04489752_3297, A0A1H1XGK6)
  7-aminomethyl-7-carbaguanine + guanosine(34) in tRNA = 7-aminomethyl-7-carbaguanosine(34) in tRNA + guanine [RHEA:24104]

Pathway: tRNA-queuosine biosynthesis (trna modification) in Brevibacterium siliguriense.
